Organism: Cicer arietinum ICC4958
Source: Carietinum_icc4958Cyc enzyme list, placed on PMN pathways by enzyme name (computationally predicted pathway/genome database)

Steps:
1. β-D-fructofuranose 1,6-bisphosphate + H2O => β-D-fructofuranose 6-phosphate + phosphate (EC 3.1.3.11; location: periplasm (sensu Gram-negative Bacteria), cytosol)
   enzyme: fructose-1,6-bisphosphatase, encoded by Ca_25929, Ca_07644, Ca_26795, Ca_02842, Ca_16551, Ca_09241, Ca_22357
   follows step 4
2. an [HPr protein]-Nπ-phospho-L-histidine [in] + D-glucopyranose [out] => D-glucopyranose 6-phosphate [in] + an [HPr]-L-histidine [in] (EC 2.7.1.199; location: inner membrane (sensu Gram-negative Bacteria))
   no enzyme is linked to this step in the database
3. α-D-glucose 6-phosphate <=> β-D-fructofuranose 6-phosphate (EC 5.3.1.9)
   enzyme: glucose-6-phosphate isomerase, encoded by Ca_04028, Ca_04882
4. ATP + β-D-fructofuranose 6-phosphate => H+ + ADP + β-D-fructofuranose 1,6-bisphosphate (EC 2.7.1.11)
   enzyme: 6-phosphofructokinase, encoded by Ca_23249, Ca_00229, Ca_15012, Ca_26045, Ca_07964, Ca_07978, Ca_07979, Ca_15657, Ca_09966, Ca_29588, Ca_21848, Ca_22978
   follows step 1
5. β-D-fructofuranose 1,6-bisphosphate <=> glycerone phosphate + D-glyceraldehyde 3-phosphate (EC 4.1.2.13)
   enzyme: fructose-bisphosphate aldolase, encoded by Ca_23622, Ca_23728, Ca_07829, Ca_03156, Ca_10620, Ca_18089, Ca_11335, Ca_18828, Ca_18829
6. glycerone phosphate <=> D-glyceraldehyde 3-phosphate (EC 5.3.1.1)
   enzyme: triose-phosphate isomerase, encoded by Ca_00457, Ca_00655, Ca_27131, Ca_02905, Ca_30181
7. D-glyceraldehyde 3-phosphate + phosphate + NAD+ <=> H+ + 3-phospho-D-glyceroyl phosphate + NADH (EC 1.2.1.12)
   enzyme: glyceraldehyde-3-phosphate dehydrogenase, encoded by Ca_13506, Ca_13734, Ca_06798, Ca_14508, Ca_01087, Ca_04728, Ca_18113
   follows step 5
8. 3-phospho-D-glyceroyl phosphate + ADP <=> 3-phospho-D-glycerate + ATP (EC 2.7.2.3)
   enzyme: phosphoglycerate kinase, encoded by Ca_23714, Ca_20039, Ca_01166, Ca_01167, Ca_29382, Ca_29747, Ca_04691, Ca_05157
9. 3-phospho-D-glycerate <=> 2-phospho-D-glycerate (EC 5.4.2.11)
   enzyme: phosphoglycerate mutase, encoded by Ca_13289, Ca_28428, Ca_02969
10. 3-phospho-D-glycerate <=> 2-phospho-D-glycerate (EC 5.4.2.12)
   enzyme: 2,3-bisphosphoglycerate-independent phosphoglycerate mutase, encoded by Ca_05768, Ca_06302
   follows step 8
11. 2-phospho-D-glycerate <=> phosphoenolpyruvate + H2O (EC 4.2.1.11)
   enzyme: enolase, encoded by Ca_24284, Ca_07823, Ca_03164, Ca_22388
   follows step 9
12. H+ + phosphoenolpyruvate + ADP => pyruvate + ATP (EC 2.7.1.40)
   enzyme: pyruvate kinase, encoded by Ca_24673, Ca_07815, Ca_07909, Ca_08651, Ca_16945, Ca_16946, Ca_09539, Ca_10138, Ca_10546, Ca_11051, Ca_04989, Ca_11766, Ca_22696
   follows step 13
13. H2O + pyruvate + ATP <=> 2 H+ + phosphate + phosphoenolpyruvate + AMP (EC 2.7.9.2)
   enzyme: phosphoenolpyruvate synthetase, encoded by Ca_29163

Genes (73): Ca_25929, Ca_07644, Ca_26795, Ca_02842, Ca_16551, Ca_09241, Ca_22357, Ca_04028, Ca_04882, Ca_23249, Ca_00229, Ca_15012, Ca_26045, Ca_07964, Ca_07978, Ca_07979, Ca_15657, Ca_09966, Ca_29588, Ca_21848, Ca_22978, Ca_23622, Ca_23728, Ca_07829, Ca_03156, Ca_10620, Ca_18089, Ca_11335, Ca_18828, Ca_18829, Ca_00457, Ca_00655, Ca_27131, Ca_02905, Ca_30181, Ca_13506, Ca_13734, Ca_06798, Ca_14508, Ca_01087, Ca_04728, Ca_18113, Ca_23714, Ca_20039, Ca_01166, Ca_01167, Ca_29382, Ca_29747, Ca_04691, Ca_05157, Ca_13289, Ca_28428, Ca_02969, Ca_05768, Ca_06302, Ca_24284, Ca_07823, Ca_03164, Ca_22388, Ca_24673, Ca_07815, Ca_07909, Ca_08651, Ca_16945, Ca_16946, Ca_09539, Ca_10138, Ca_10546, Ca_11051, Ca_04989, Ca_11766, Ca_22696, Ca_29163

This is the pathway glycolysis I (from glucose 6-phosphate)

Identifier: GLYCOLYSIS
Synonyms: Embden-Meyerhof pathway; Embden-Meyerhof-Parnas pathway; EMP pathway; glycolysis (plastidic)
Pathway class: Glycolysis
Linked pathways: pyruvate -> pyruvate decarboxylation to acetyl CoA -> Amino Acid Biosynthesis; 3-phospho-D-glycerate -> L-serine biosynthesis I; β-D-fructofuranose 6-phosphate -> D-allose degradation -> D-mannose degradation -> D-sorbitol degradation II
Evidence in the reference record: experimental

Summary (from the reference record of this pathway):
General Information: The glycolysis pathway represented here is also known as the 'Embden-Meyerhof-Parnas pathway'. First identified in yeast cells and mammalian tissue, it is now also seen as the 'central' metabolic pathway in plants, and can be found, if at least in part, in all organisms. Glycolysis has evolved as a catabolic anaerobic pathway that fulfills two essential functions: i) it oxidizes hexoses to generate ATP, reductants and pyruvate, and ii) it is an amphibolic pathway (pathway that involves both catabolism and anabolism) because it can reversibly produce hexoses from various low-molecular weight molecules. The ultimate purpose of the pathway is to convert carbon in its reduced form in storage carbohydrates (e.g. glycogen, starch and simpler carbohydrates such as sucrose, D-glucose and D-galactose). In plants, glycolysis is the predominant pathway fueling respiration (see TCA cycle II (plants and fungi)) because, unlike animal mitochondria, plant mitochondria rarely respire fatty acids. In plants, this pathway occurs in two different subcellular locations: the cytosol and plastids, which are the sites of sucrose degradation III (sucrose invertase) and starch degradation I, respectively. Whereas the plastidic glycolysis pathway (this pathway) is identical to the conventional microbial glycolysis, the cytosolic pathway (see glycolysis IV (plant cytosol)) is slightly modified. These pathways can interact with one another though the action of highly selective transporters present in the inner plastid envelope. In chloroplasts in the dark, as well as in plastids of non-photosynthetic tissues, the primary function of glycolysis I (from glucose 6-phosphate) is the degradation of starch to generate carbon skeletons, reductants and ATP for anabolic pathways such as that of fatty acid biosynthesis initiation I via pyruvate decarboxylation to acetyl CoA. In the cytosol, the same products are generated from the degradation of sucrose via glycolysis IV (plant cytosol). In developing oil seeds, phosphoenoylpyruvate derived from glycolysis IV (plant cytosol) is transported from the cytosol to plastids, where it is further converted to pyruvate then acetyl-CoA to fuel fatty acid and oil biosynthesis[PMID 17892448, 17557808]. The pathway starts with β-D-glucose 6-phosphate, which is made available from a variety of sources (in the plant plastids, it results from starch degradation I). The first committed step of glycolysis is the reversible conversion of β-D-glucose 6-phosphate into β-D-fructofuranose 6-phosphate by an hexose phosphate isomerase, which changes the pyranose configuration of glucose into the furanose configuration of fructose. The second step is catalyzed by a phosphofructokinase in the presence of ATP; this step is irreversible (in the cytosol of plants, see sucrose degradation III (sucrose invertase), an alternative enzyme uses diphosphate instead of ATP). The third step is catalyzed by an aldolase which cleaves fructose 1,6-bisphosphate into interconvertable (they are keto-enol tautomers) two three-carbon fragments: D-glyceraldehyde 3-phosphate and dihydroxyacetone phosphate. The interconversion of these tautomers is facilitated by a triose phosphate isomerase. The following reaction, which adds one phosphate residue to D-glyceraldehyde 3-phosphate to form 1,3-bisphospho-D-glycerate, is freely reversible and requires NAD+ and phosphate. The next step releases one molecule of ATP during the conversion of 1,3-bisphospho-D-glycerate into 3-phospho-D-glycerate by a Mg2+-dependent glyceraldehyde-3-phosphate kinase. The next step requires little energy change and leads to the reversible transfer of a phosphate group from the 3- to the 2-hydroxyl group of glycerate, leading to the formation of 2-phospho-D-glycerate. The removal of a molecule of water by an enolase in the presence of Mg2+ converts 2-phospho-D-glycerate into phosphoenolpyruvate (PEP). The final step of glycolysis involves the ketolization of PEP to pyruvate by a pyruvate kinase, leading to the release of a molecule of ATP. Note on the sucrose-starch relationship: Sucrose and starch biosyntheses are compartmentalized. Sucrose is synthesized in the cytosol, whereas starch is produced in the plastids. The two metabolic route intersect however at the level of 3-phospho-D-glycerate, which can be translocated across the chloroplast membrane via a 3PGA/Pi translocator.
